AGORA2 Bacillus subtilis subsp spizizenii ATCC 6633: Nitrogen metabolism
Organism: Bacillus subtilis subsp spizizenii ATCC 6633
4 reactions and 3 genes.

- Nicotinamide adenine dinucleotide - reduced + 2 Nitric oxide + 2 O2 → proton + Nicotinamide adenine dinucleotide + 2 Nitrate in the cytosol. nitric oxide dioxygenase (EC 1.14.12.17), encoded by 703612.3.178_87.peg. MetaNetX MNXR3849.
- proton + Nicotinamide adenine dinucleotide - reduced + Nitrate → Water + Nicotinamide adenine dinucleotide + Nitrite in the cytosol. nitrate reductase NADH (EC 1.7.1.1), encoded by 703612.3.3245_34.peg or 703612.3.3246_35.peg.
- proton + Nicotinamide adenine dinucleotide phosphate - reduced + Nitrate → Water + Nicotinamide adenine dinucleotide phosphate + Nitrite in the cytosol. nitrate reductase NADPH (EC 1.7.1.3), encoded by 703612.3.3245_34.peg or 703612.3.3246_35.peg. MetaNetX MNXR6576.
- Nicotinamide adenine dinucleotide phosphate - reduced + 2 Nitric oxide + 2 O2 → proton + Nicotinamide adenine dinucleotide phosphate + 2 Nitrate in the cytosol. nitric oxide dioxygenase (EC 1.14.12.17), encoded by 703612.3.178_87.peg. MetaNetX MNXR3850.